L-methionine biosynthesis via salvage pathway in Ectothiorhodosinus mongolicus

Class: Amino-acid biosynthesis. Proteins placed by automatic annotation (unreviewed entries).

Sub-pathway: L-methionine from S-methyl-5-thio-alpha-D-ribose 1-phosphate
Step 1 of 6: S-methyl-5-thioribose-1-phosphate isomerase (EC 5.3.1.23). Genes: mtnA (SAMN05216526_0027, A0A1R3VLW4)
  5-(methylsulfanyl)-alpha-D-ribose 1-phosphate = 5-(methylsulfanyl)-D-ribulose 1-phosphate [RHEA:19989]
  5-deoxy-alpha-D-ribose 1-phosphate = 5-deoxy-D-ribulose 1-phosphate [RHEA:61296]
